Pathway: Pyruvate metabolism - Tenacibaculum retecalamus
KEGG pathway trt00620
Organism: Tenacibaculum retecalamus (Prokaryotes > Bacteria > Bacteroidota > Tenacibaculum)
Genes are placed on KEGG's reference pathway by orthology. The organism may not use every step.
Only part of this genome's gene assignments is listed here.
Class: Metabolism > Carbohydrate metabolism

[Reactions]
Pyruvate + Thiamin diphosphate => 2-(alpha-Hydroxyethyl)thiamine diphosphate. Pyruvate + Thiamin diphosphate <=> 2-(alpha-Hydroxyethyl)thiamine diphosphate + CO2 (R00014, EC 1.2.4.1). Catalysed by pyruvate dehydrogenase E1 component subunit alpha: pdhA (PG912_04175).
2-(alpha-Hydroxyethyl)thiamine diphosphate + Enzyme N6-(lipoyl)lysine <=> [Dihydrolipoyllysine-residue acetyltransferase] S-acetyldihydrolipoyllysine + Thiamin diphosphate (R03270, EC 1.2.4.1). Catalysed by pyruvate dehydrogenase E1 component subunit alpha: pdhA.
[Dihydrolipoyllysine-residue acetyltransferase] S-acetyldihydrolipoyllysine <=> Acetyl-CoA + Enzyme N6-(dihydrolipoyl)lysine. Acetyl-CoA + Enzyme N6-(dihydrolipoyl)lysine <=> CoA + [Dihydrolipoyllysine-residue acetyltransferase] S-acetyldihydrolipoyllysine (R02569, EC 2.3.1.12). Catalysed by pyruvate dehydrogenase E2 component (dihydrolipoyllysine-residue acetyltransferase): PG912_04170.
Enzyme N6-(dihydrolipoyl)lysine <=> Enzyme N6-(lipoyl)lysine. Enzyme N6-(dihydrolipoyl)lysine + NAD+ <=> Enzyme N6-(lipoyl)lysine + NADH + H+ (R07618, EC 1.8.1.4). Catalysed by dihydrolipoyl dehydrogenase: lpdA (PG912_03100), lpdA (PG912_09305).
(S)-Malate <=> Pyruvate + CO2. (S)-Malate + NADP+ <=> Pyruvate + CO2 + NADPH + H+ (R00216, EC 1.1.1.40). Catalysed by malate dehydrogenase (oxaloacetate-decarboxylating)(NADP+): PG912_12570.
Acetyl phosphate <=> Acetate. ATP + Acetate <=> ADP + Acetyl phosphate (R00315, EC 2.7.2.1). Catalysed by acetate kinase: PG912_10980.
Oxaloacetate <=> (S)-Malate. (S)-Malate + NAD+ <=> Oxaloacetate + NADH + H+ (R00342, EC 1.1.1.37). Catalysed by malate dehydrogenase: mdh (PG912_03295).
Phosphoenolpyruvate => Pyruvate. ATP + Pyruvate <=> ADP + Phosphoenolpyruvate (R00200, EC 2.7.1.40). Catalysed by pyruvate kinase: pyk (PG912_01105).
Acetate <=> Acetyl adenylate. ATP + Acetate <=> Diphosphate + Acetyl adenylate (R00316, EC 6.2.1.1). Catalysed by acetyl-CoA synthetase: acs (PG912_05205).
Acetyl adenylate <=> Acetyl-CoA. Acetyl adenylate + CoA <=> AMP + Acetyl-CoA (R00236, EC 6.2.1.1). Catalysed by acetyl-CoA synthetase: acs.
Acetyl-CoA => Acetoacetyl-CoA. 2 Acetyl-CoA <=> CoA + Acetoacetyl-CoA (R00238, EC 2.3.1.9). Catalysed by acetyl-CoA C-acetyltransferase: PG912_04270.
Acetyl-CoA => (S)-Malate. (S)-Malate + CoA <=> Acetyl-CoA + H2O + Glyoxylate (R00472, EC 2.3.3.9). Catalysed by malate synthase: aceB (PG912_09380).
Pyruvate => Oxaloacetate. ATP + Pyruvate + HCO3- <=> ADP + Orthophosphate + Oxaloacetate (R00344, EC 6.4.1.1). Catalysed by pyruvate carboxylase: PG912_03275.
Acetyl-CoA => Malonyl-CoA. ATP + Acetyl-CoA + HCO3- <=> ADP + Orthophosphate + Malonyl-CoA (R00742, EC 6.4.1.2). Catalysed by acetyl-CoA carboxylase, biotin carboxylase subunit: accC (PG912_01780); acetyl-CoA carboxylase carboxyl transferase subunit beta: accD (PG912_02620); acetyl-CoA carboxylase biotin carboxyl carrier protein: accB (PG912_01785).
Acetyl-CoA => alpha-Isopropylmalate. alpha-Isopropylmalate + CoA <=> Acetyl-CoA + 3-Methyl-2-oxobutanoic acid + H2O (R01213, EC 2.3.3.13). Catalysed by 2-isopropylmalate synthase: PG912_05575.
Oxaloacetate <=> Phosphoenolpyruvate. ATP + Oxaloacetate <=> ADP + Phosphoenolpyruvate + CO2 (R00341, EC 4.1.1.49). Catalysed by phosphoenolpyruvate carboxykinase (ATP): pckA (PG912_02840).
Phosphoenolpyruvate => Pyruvate. Nucleoside triphosphate + Pyruvate <=> NDP + Phosphoenolpyruvate (R02320, EC 2.7.1.40). Catalysed by pyruvate kinase: pyk.
Acetaldehyde <=> Acetate. Acetaldehyde + NAD+ + H2O <=> Acetate + NADH + H+ (R00710, EC 1.2.1.3). Catalysed by aldehyde dehydrogenase (NAD+): PG912_11585.
(R)-S-Lactoylglutathione => (R)-Lactate. (R)-S-Lactoylglutathione + H2O <=> Glutathione + (R)-Lactate (R01736, EC 3.1.2.6). Catalysed by hydroxyacylglutathione hydrolase: PG912_12010.
